CDP-diacylglycerol biosynthesis in Thermoanaerobacterium aotearoense SCUT27

Class: Phospholipid metabolism. Proteins placed by automatic annotation (unreviewed entries).

Sub-pathway: CDP-diacylglycerol from sn-glycerol 3-phosphate
Step 3 of 3: phosphatidate cytidylyltransferase (EC 2.7.7.41). Genes: V518_1240 (W9EFQ3)
  a 1,2-diacyl-sn-glycero-3-phosphate + CTP + H(+) = a CDP-1,2-diacyl-sn-glycerol + diphosphate [RHEA:16229]
